One subsystem of EMBL GEMs Streptomyces vietnamensis GIM4 0001, a genome-scale metabolic model of Streptomyces vietnamensis GIM4 0001: 11 reactions and 8 genes.
The model file names no subsystems; reactions are grouped by the subsystem or pathway that their identifiers have in BiGG, VMH, KEGG or MetaCyc, so a group may be only a fragment of its pathway.

reaction | equation | compartment | EC | gene rule | PMID
N-Acetylneuraminate pyruvate-lyase | N-Acetyl-D-mannosamine + H2O + Phosphoenolpyruvate → N-Acetylneuraminate + Phosphate | cytosol | 2.5.1.56 | WP_041130896.1 or WP_063782270.1 | -
Murein D,D-carboxypeptidase (murein5p3p) (periplasm) | H2O + Two linked disacharide pentapeptide and tripeptide murein units (uncrosslinked, middle of chain) → D-Alanine + Two linked disacharide tetrapeptide and tripeptide murein units (uncrosslinked, middle of chain) | periplasm | 3.4.16.4 | WP_041129708.1 or WP_041129857.1 or WP_041133409.1 | -
Murein polymerizing transglycosylase | 2 Undecaprenyl-diphospho-N-acetylmuramoyl-(N-acetylglucosamine)-L-ala-D-glu-meso-2,6-diaminopimeloyl-D-ala-D-ala [cytosol] → 2 H+ [cytosol] + 2 Undecaprenyl diphosphate [cytosol] + Two linked disacharide pentapeptide murein units (uncrosslinked, middle of chain) [periplasm] | several | - | WP_041128785.1 or WP_041129925.1 | -
Murein crosslinking transpeptidase 1A:(A2pm->D-ala) (periplasm) | Two linked disacharide pentapeptide murein units (uncrosslinked, middle of chain) → D-Alanine + Two disacharide linked murein units, pentapeptide crosslinked tetrapeptide (A2pm->D-ala) (middle of chain) | periplasm | - | WP_041129224.1 | -
Murein D,D-carboxypeptidase (murein5px4p) (periplasm) | H2O + Two disacharide linked murein units, pentapeptide crosslinked tetrapeptide (A2pm->D-ala) (middle of chain) → D-Alanine + Two disacharide linked murein units, tetrapeptide corsslinked tetrapeptide (A2pm->D-ala) (middle of chain) | periplasm | 3.4.16.4 | WP_041129708.1 or WP_041129857.1 or WP_041133409.1 | -
Murein crosslinking transpeptidase 1B:(A2pm->A2pm) (periplasm) | Two linked disacharide pentapeptide murein units (uncrosslinked, middle of chain) → D-Alanyl-D-alanine + Two disacharide linked murein units, pentapeptide corsslinked tripeptide (A2pm->A2pm) (middle of chain) | periplasm | - | WP_041129224.1 | -
Murein D,D-carboxypeptidase (murein5p5p) (periplasm) | H2O + Two linked disacharide pentapeptide murein units (uncrosslinked, middle of chain) → D-Alanine + Two linked disacharide pentapeptide and tetrapeptide murein units (uncrosslinked, middle of chain) | periplasm | 3.4.16.4 | WP_041129708.1 or WP_041129857.1 or WP_041133409.1 | -
Murein D,D-carboxypeptidase (murein5p4p) (periplasm) | H2O + Two linked disacharide pentapeptide and tetrapeptide murein units (uncrosslinked, middle of chain) → D-Alanine + Two linked disacharide tetrapeptide murein units (uncrosslinked, middle of chain) | periplasm | 3.4.16.4 | WP_041129708.1 or WP_041129857.1 or WP_041133409.1 | -
Murein polymerizing transglycosylase 2 (three linked units) | Undecaprenyl-diphospho-N-acetylmuramoyl-(N-acetylglucosamine)-L-ala-D-glu-meso-2,6-diaminopimeloyl-D-ala-D-ala [cytosol] + Two linked disacharide pentapeptide murein units (uncrosslinked, middle of chain) [periplasm] → H+ [cytosol] + Undecaprenyl diphosphate [cytosol] + Three linked disacharide pentapeptide murein units (uncrosslinked, middle of chain) [periplasm] | several | - | - | -
Murein crosslinking transpeptidase 1A:(A2pm->D-ala) (periplasm) | Three linked disacharide pentapeptide murein units (uncrosslinked, middle of chain) → 2 D-Alanine + Three disacharide linked murein units (pentapeptide crosslinked tetrapeptide (A2pm->D-ala) tetrapeptide corsslinked tetrapeptide (A2pm->D-ala)) (middle of chain) | periplasm | - | WP_041129224.1 | -
Murein D,D-carboxypeptidase (murein5px4px4p) (periplasm) | H2O + Three disacharide linked murein units (pentapeptide crosslinked tetrapeptide (A2pm->D-ala) tetrapeptide corsslinked tetrapeptide (A2pm->D-ala)) (middle of chain) → D-Alanine + Three disacharide linked murein units (tetrapeptide crosslinked tetrapeptide (A2pm->D-ala) & tetrapeptide corsslinked tetrapeptide (A2pm->D-ala)) (middle of chain) | periplasm | 3.4.16.4 | WP_041129708.1 or WP_041129857.1 or WP_041133409.1 | -

Subsystem: Murein Biosynthesis